Coenzyme A biosynthesis in Marinithermus hydrothermalis DSM 14884

Class: Cofactor biosynthesis. Proteins placed by automatic annotation (unreviewed entries).

Sub-pathway: CoA from (R)-pantothenate
Step 1 of 5: pantothenate kinase (EC 2.7.1.33). Genes: coaX (Marky_1890, F2NKG1)
  (R)-pantothenate + ATP = (R)-4'-phosphopantothenate + ADP + H(+) [RHEA:16373]
Step 3 of 5: phosphopantothenoylcysteine decarboxylase (EC 4.1.1.36); phosphopantothenate--cysteine ligase (CTP) (EC 6.3.2.5). Genes: coaBC (Marky_1622, F2NKA8)
  N-[(R)-4-phosphopantothenoyl]-L-cysteine + H(+) = (R)-4'-phosphopantetheine + CO2 [RHEA:16793]
  (R)-4'-phosphopantothenate + L-cysteine + CTP = N-[(R)-4-phosphopantothenoyl]-L-cysteine + CMP + diphosphate + H(+) [RHEA:19397]
Step 4 of 5: pantetheine-phosphate adenylyltransferase (EC 2.7.7.3). Genes: coaD (Marky_1342, F2NLI0)
  (R)-4'-phosphopantetheine + ATP + H(+) = 3'-dephospho-CoA + diphosphate [RHEA:19801]
Step 5 of 5: dephospho-CoA kinase (EC 2.7.1.24). Genes: coaE (Marky_1186, F2NQI8)
  3'-dephospho-CoA + ATP = ADP + CoA + H(+) [RHEA:18245]
